Lanosterol biosynthesis in Chrysolophus pictus

Class: Terpene metabolism. Proteins placed by automatic annotation (unreviewed entries).

Sub-pathway: lanosterol from farnesyl diphosphate
Step 2 of 3: squalene monooxygenase (EC 1.14.14.17). Genes: ENSCPIG00010006970.1 (A0A8C3LEG4)
  squalene + reduced [NADPH--hemoprotein reductase] + O2 = (S)-2,3-epoxysqualene + oxidized [NADPH--hemoprotein reductase] + H2O + H(+) [RHEA:25282]
